Organism: Anoxybacillus kestanbolensis. Proteins placed by automatic annotation (unreviewed entries).

Member: 3-hydroxyacyl-CoA dehydrogenase (EC 1.1.1.35). Genes: BO219_11025 (A0A1V3FJJ2)
  a (3S)-3-hydroxyacyl-CoA + NAD(+) = a 3-oxoacyl-CoA + NADH + H(+) [RHEA:22432]

Pathway: fatty acid beta-oxidation (lipid metabolism) in Anoxybacillus kestanbolensis.
